Pathway: Protein export - Bordetella bronchialis
KEGG pathway bbro03060
Organism: Bordetella bronchialis (Prokaryotes > Bacteria > Betaproteobacteria > Bordetella)
The steps and any description are KEGG's general ones. This genome's genes are matched to them by orthology.
Class: Genetic Information Processing > Folding, sorting and degradation

[Genes]
ffs (BAU06_06145): signal recognition particle 4.5S RNA [K01983]
BAU06_20350: preprotein translocase subunit SecA [K03070; EC 7.4.2.8]
BAU06_07925: signal peptidase I [K03100; EC 3.4.21.89]
BAU06_16225: signal peptidase II [K03101; EC 3.4.23.36]
BAU06_02155: signal recognition particle protein [K03106; EC 3.6.5.4]
